L-tryptophan biosynthesis in Kushneria marisflavi

Class: Amino-acid biosynthesis. Proteins placed by automatic annotation (unreviewed entries).

Sub-pathway: L-tryptophan from chorismate
Step 1 of 5: anthranilate synthase (EC 4.1.3.27). Genes: trpE (B9H00_14925, A0A240UT13)
  chorismate + L-glutamine = anthranilate + pyruvate + L-glutamate + H(+) [RHEA:21732]
Step 2 of 5: anthranilate phosphoribosyltransferase (EC 2.4.2.18). Genes: trpD (B9H00_14935, A0A240URS3)
  N-(5-phospho-beta-D-ribosyl)anthranilate + diphosphate = 5-phospho-alpha-D-ribose 1-diphosphate + anthranilate [RHEA:11768]
Step 3 of 5: phosphoribosylanthranilate isomerase (EC 5.3.1.24). Genes: trpF (B9H00_01640, A0A240ULN5)
  N-(5-phospho-beta-D-ribosyl)anthranilate = 1-(2-carboxyphenylamino)-1-deoxy-D-ribulose 5-phosphate [RHEA:21540]
Step 4 of 5: indole-3-glycerol-phosphate synthase (EC 4.1.1.48). Genes: trpC (B9H00_14940, A0A240USV0)
  1-(2-carboxyphenylamino)-1-deoxy-D-ribulose 5-phosphate + H(+) = (1S,2R)-1-C-(indol-3-yl)glycerol 3-phosphate + CO2 + H2O [RHEA:23476]
Step 5 of 5: tryptophan synthase (EC 4.2.1.20). Genes: trpA (B9H00_09365, A0A240UNZ9), trpB (B9H00_09360, A0A240UT87)
  (1S,2R)-1-C-(indol-3-yl)glycerol 3-phosphate + L-serine = D-glyceraldehyde 3-phosphate + L-tryptophan + H2O [RHEA:10532]
